Pathway: RNA polymerase - Agaricus bisporus var. burnettii JB137-S8
KEGG pathway abp03020
Organism: Agaricus bisporus var. burnettii JB137-S8 (Eukaryotes > Fungi > Basidiomycetes > Agaricomycetes)
Derived from the reference map by orthology, which does not show that the pathway is active here.
Class: Genetic Information Processing > Transcription

Genes:
- AGABI1DRAFT_117576 (AGABI1DRAFT117576): hypothetical protein [K03010; EC 2.7.7.6]
- AGABI1DRAFT_65857 (AGABI1DRAFT65857): hypothetical protein [K03006; EC 2.7.7.6]
- AGABI1DRAFT_112673 (AGABI1DRAFT112673): hypothetical protein [K03011]
- AGABI1DRAFT_115317 (AGABI1DRAFT115317): hypothetical protein [K03008]
- AGABI1DRAFT_111877 (AGABI1DRAFT111877): hypothetical protein [K03015]
- AGABI1DRAFT_85962 (AGABI1DRAFT85962): hypothetical protein [K03017]
- AGABI1DRAFT_122788 (AGABI1DRAFT122788): hypothetical protein [K03021; EC 2.7.7.6]
- AGABI1DRAFT_79519 (AGABI1DRAFT79519): hypothetical protein [K03018; EC 2.7.7.6]
- AGABI1DRAFT_131035 (AGABI1DRAFT131035): hypothetical protein [K03020]
- AGABI1DRAFT_121405 (AGABI1DRAFT121405): hypothetical protein [K03027]
- AGABI1DRAFT_68847 (AGABI1DRAFT68847): hypothetical protein [K03023]
- AGABI1DRAFT_105375 (AGABI1DRAFT105375): hypothetical protein [K03026]
- AGABI1DRAFT_117241 (AGABI1DRAFT117241): hypothetical protein [K14721]
- AGABI1DRAFT_58346 (AGABI1DRAFT58346): hypothetical protein [K03025]
- AGABI1DRAFT_43505 (AGABI1DRAFT43505): hypothetical protein [K03024]
- AGABI1DRAFT_35937 (AGABI1DRAFT35937): hypothetical protein [K03022]
- AGABI1DRAFT_128315 (AGABI1DRAFT128315): hypothetical protein [K25304]
- AGABI1DRAFT_65164 (AGABI1DRAFT65164): hypothetical protein [K03019]
- AGABI1DRAFT_119994 (AGABI1DRAFT119994): hypothetical protein [K03002; EC 2.7.7.6]
- AGABI1DRAFT_57378 (AGABI1DRAFT57378): hypothetical protein [K02999; EC 2.7.7.6]
- AGABI1DRAFT_110030 (AGABI1DRAFT110030): hypothetical protein [K03000]
- AGABI1DRAFT_103237 (AGABI1DRAFT103237): hypothetical protein [K03005]
- AGABI1DRAFT_114282 (AGABI1DRAFT114282): hypothetical protein [K03013]
- AGABI1DRAFT_31547 (AGABI1DRAFT31547): hypothetical protein [K03014]
- AGABI1DRAFT_117227 (AGABI1DRAFT117227): hypothetical protein [K03016]
- AGABI1DRAFT_86027 (AGABI1DRAFT86027): hypothetical protein [K03007]
